ecMitoYeast_batch (mitoYeast-GEM): Reactions with no subsystem (part 27 of 34)
Organism: Saccharomyces cerevisiae S288C
4698 reactions and 1182 genes.

3545. draw_prot_Q07804
   66.507 prot_pool => holo_prot_Q07804  (cytoplasm)
   Genes: YEH1 [YLL012W]

3546. episteryl ester hydrolase (16:1), lipid particle (No1) (r_3254No1)
   H2O [lipid particle] + episteryl palmitoleate [lipid particle] + 0.079365 holo_prot_Q07804 [cytoplasm] => H+ [lipid particle] + palmitoleate [lipid particle] + episterol [lipid particle]
   Genes: YEH1 [YLL012W]

3547. hexadecenoate (n-C16:1) transport, cytoplasm-lipid particle (reversible) (r_3572_REV)
   palmitoleate [lipid particle] => palmitoleate [cytoplasm]

3548. palmitoleate [cytoplasm] SLIME rxn (r_3976)
   palmitoleate => 0.253405 fatty acid backbone + 0.254413 C16:1 chain  (cytoplasm)

3549. fatty acid transport (r_1775)
   palmitoleate [cytoplasm] => palmitoleate [peroxisome]

3550. fatty acid transport (reversible) (r_1775_REV)
   palmitoleate [peroxisome] => palmitoleate [cytoplasm]

3551. palmitoleate transport, cytoplasm-ER membrane (r_3511)
   palmitoleate [cytoplasm] => palmitoleate [endoplasmic reticulum membrane]

3552. palmitoleate transport, cytoplasm-ER membrane (reversible) (r_3511_REV)
   palmitoleate [endoplasmic reticulum membrane] => palmitoleate [cytoplasm]

3553. hexadecenoate (n-C16:1) transport, cytoplasm-lipid particle (r_3572)
   palmitoleate [cytoplasm] => palmitoleate [lipid particle]

3554. hexadecenoate (n-C16:1) transport (reversible) (r_1836_REV)
   palmitoleate [cytoplasm] => palmitoleate [extracellular]

3555. hexadecenoate (n-C16:1) transport (r_1836)
   palmitoleate [extracellular] => palmitoleate [cytoplasm]

3556. palmitoleate transport, cell envelope-cytoplasm (reversible) (r_3609_REV)
   palmitoleate [cytoplasm] => palmitoleate [cell envelope]

3557. palmitoleate transport, cell envelope-cytoplasm (r_3609)
   palmitoleate [cell envelope] => palmitoleate [cytoplasm]

3558. episterol transport, ER membrane-lipid particle (reversible) (r_3717_REV)
   episterol [lipid particle] => episterol [endoplasmic reticulum membrane]

3559. episterol transport, ER membrane-lipid particle (r_3717)
   episterol [endoplasmic reticulum membrane] => episterol [lipid particle]

3560. episterol transport, cytoplasm-ER membrane (reversible) (r_3549_REV)
   episterol [endoplasmic reticulum membrane] => episterol [cytoplasm]

3561. episterol transport, cytoplasm-ER membrane (r_3549)
   episterol [cytoplasm] => episterol [endoplasmic reticulum membrane]

3562. episterol transport (reversible) (r_1146_REV)
   episterol [cytoplasm] => episterol [extracellular]
   Genes: PDR11 [YIL013C] or AUS1 [YOR011W]

3563. episterol transport (r_1146)
   episterol [extracellular] => episterol [cytoplasm]
   Genes: PDR11 [YIL013C] or AUS1 [YOR011W]

3564. episteryl ester hydrolase (18:1), lipid particle (No1) (r_3255No1)
   H2O [lipid particle] + episteryl oleate [lipid particle] + 0.079365 holo_prot_Q07804 [cytoplasm] => H+ [lipid particle] + oleate [lipid particle] + episterol [lipid particle]
   Genes: YEH1 [YLL012W]

3565. fecosteryl ester hydrolase (16:1), lipid particle (No1) (r_3256No1)
   H2O [lipid particle] + fecosteryl palmitoleate [lipid particle] + 0.079365 holo_prot_Q07804 [cytoplasm] => fecosterol [lipid particle] + H+ [lipid particle] + palmitoleate [lipid particle]
   Genes: YEH1 [YLL012W]

3566. fecosterol transport, ER membrane-lipid particle (reversible) (r_3718_REV)
   fecosterol [lipid particle] => fecosterol [endoplasmic reticulum membrane]

3567. fecosterol transport, ER membrane-lipid particle (r_3718)
   fecosterol [endoplasmic reticulum membrane] => fecosterol [lipid particle]

3568. fecosterol transport, cytoplasm-ER membrane (reversible) (r_3550_REV)
   fecosterol [endoplasmic reticulum membrane] => fecosterol [cytoplasm]

3569. fecosterol transport, cytoplasm-ER membrane (r_3550)
   fecosterol [cytoplasm] => fecosterol [endoplasmic reticulum membrane]

3570. fecosterol transport (reversible) (r_1161_REV)
   fecosterol [cytoplasm] => fecosterol [extracellular]
   Genes: PDR11 [YIL013C] or AUS1 [YOR011W]

3571. fecosterol transport (r_1161)
   fecosterol [extracellular] => fecosterol [cytoplasm]
   Genes: PDR11 [YIL013C] or AUS1 [YOR011W]

3572. fecosterol transport (reversible) (r_1162_REV)
   fecosterol [cytoplasm] => fecosterol [cell envelope]
   Genes: PDR11 [YIL013C] or AUS1 [YOR011W]

3573. fecosterol transport (r_1162)
   fecosterol [cell envelope] => fecosterol [cytoplasm]
   Genes: PDR11 [YIL013C] or AUS1 [YOR011W]

3574. fecosteryl ester hydrolase (18:1), lipid particle (No1) (r_3257No1)
   H2O [lipid particle] + fecosteryl oleate [lipid particle] + 0.079365 holo_prot_Q07804 [cytoplasm] => fecosterol [lipid particle] + H+ [lipid particle] + oleate [lipid particle]
   Genes: YEH1 [YLL012W]

3575. lanosteryl ester hydrolase (16:1), lipid particle (No1) (r_3258No1)
   H2O [lipid particle] + lanosteryl palmitoleate [lipid particle] + 0.079365 holo_prot_Q07804 [cytoplasm] => H+ [lipid particle] + palmitoleate [lipid particle] + lanosterol [lipid particle]
   Genes: YEH1 [YLL012W]

3576. lanosterol transport, ER membrane-lipid particle (reversible) (r_3719_REV)
   lanosterol [lipid particle] => lanosterol [endoplasmic reticulum membrane]

3577. lanosterol transport, ER membrane-lipid particle (r_3719)
   lanosterol [endoplasmic reticulum membrane] => lanosterol [lipid particle]

3578. lanosterol transport, cytoplasm-ER membrane (reversible) (r_3551_REV)
   lanosterol [endoplasmic reticulum membrane] => lanosterol [cytoplasm]

3579. lanosterol transport, cytoplasm-ER membrane (r_3551)
   lanosterol [cytoplasm] => lanosterol [endoplasmic reticulum membrane]

3580. lanosterol transport (reversible) (r_1225_REV)
   lanosterol [cytoplasm] => lanosterol [extracellular]
   Genes: PDR11 [YIL013C] or AUS1 [YOR011W]

3581. lanosterol transport (r_1225)
   lanosterol [extracellular] => lanosterol [cytoplasm]
   Genes: PDR11 [YIL013C] or AUS1 [YOR011W]

3582. lanosteryl ester hydrolase (18:1), lipid particle (No1) (r_3259No1)
   H2O [lipid particle] + lanosteryl oleate [lipid particle] + 0.079365 holo_prot_Q07804 [cytoplasm] => H+ [lipid particle] + oleate [lipid particle] + lanosterol [lipid particle]
   Genes: YEH1 [YLL012W]

3583. zymosteryl ester hydrolase (16:1), lipid particle (No1) (r_3260No1)
   H2O [lipid particle] + zymosteryl palmitoleate [lipid particle] + 0.079365 holo_prot_Q07804 [cytoplasm] => H+ [lipid particle] + zymosterol [lipid particle] + palmitoleate [lipid particle]
   Genes: YEH1 [YLL012W]

3584. zymosterol transport, ER membrane-lipid particle (reversible) (r_3720_REV)
   zymosterol [lipid particle] => zymosterol [endoplasmic reticulum membrane]

3585. zymosterol transport, ER membrane-lipid particle (r_3720)
   zymosterol [endoplasmic reticulum membrane] => zymosterol [lipid particle]

3586. zymosterol transport, cytoplasm-ER membrane (reversible) (r_3553_REV)
   zymosterol [endoplasmic reticulum membrane] => zymosterol [cytoplasm]

3587. zymosterol transport, cytoplasm-ER membrane (r_3553)
   zymosterol [cytoplasm] => zymosterol [endoplasmic reticulum membrane]

3588. zymosterol transport (reversible) (r_2107_REV)
   zymosterol [cytoplasm] => zymosterol [cell envelope]
   Genes: PDR11 [YIL013C] or AUS1 [YOR011W]

3589. zymosterol transport (r_2107)
   zymosterol [cell envelope] => zymosterol [cytoplasm]
   Genes: PDR11 [YIL013C] or AUS1 [YOR011W]

3590. zymosterol transport (reversible) (r_1278_REV)
   zymosterol [cell envelope] => zymosterol [extracellular]
   Genes: PDR11 [YIL013C] or AUS1 [YOR011W]

3591. zymosterol transport (r_1278)
   zymosterol [extracellular] => zymosterol [cell envelope]
   Genes: PDR11 [YIL013C] or AUS1 [YOR011W]

3592. zymosteryl ester hydrolase (18:1), lipid particle (No1) (r_3261No1)
   H2O [lipid particle] + zymosteryl oleate [lipid particle] + 0.079365 holo_prot_Q07804 [cytoplasm] => H+ [lipid particle] + zymosterol [lipid particle] + oleate [lipid particle]
   Genes: YEH1 [YLL012W]

3593. draw_prot_Q07821
   27.6747 prot_pool => holo_prot_Q07821  (cytoplasm)
   Genes: ISA1 [YLL027W]

3594. holo_prot_Q07821 translocation
   9.28 ATP [mitochondrion] + 9.28 H2O [mitochondrion] + 20.7 PMF [mitochondrial intermembrane space] + holo_prot_Q07821 [cytoplasm] + 0.0047081 holo_prot_P40051 [mitochondrion] + 0.0047081 holo_prot_P10507 [mitochondrion] + 0.0047081 holo_prot_P11914 [mitochondrion] + 0.0119136 holo_prot_P0CS90 [mitochondrion] + 0.0238272 holo_prot_P38523 [mitochondrion] + 0.0119136 holo_prot_P42949 [mitochondrion] + 0.0119136 holo_prot_Q01852 [mitochondrion] + 0.0119136 holo_prot_Q07914 [mitochondrion] + 0.0119136 holo_prot_P32897 [mitochondrial membrane] + 0.0119136 holo_prot_P39515 [mitochondrial membrane] + 0.0119136 holo_prot_P53220 [mitochondrial membrane] + 0.0119136 holo_prot_Q02776 [mitochondrial membrane] + 0.00497222 holo_prot_P07213 [mitochondrial outer membrane] + 0.00994444 holo_prot_P23644 [mitochondrial outer membrane] + 0.00994444 holo_prot_P33448 [mitochondrial outer membrane] + 0.00497222 holo_prot_P35180 [mitochondrial outer membrane] + 0.00994444 holo_prot_P49334 [mitochondrial outer membrane] + 0.00994444 holo_prot_P53507 [mitochondrial outer membrane] + 0.00994444 holo_prot_P80967 [mitochondrial outer membrane] => 9.28 ADP [mitochondrion] + 9.28 H+ [mitochondrion] + 9.28 phosphate [mitochondrion] + 20.7 PMF [mitochondrion] + prot_presequence [mitochondrion] + holo_prot_Q07821 [mitochondrion]
   Genes: TOM5 [YPR133W-A] and TOM6 [YOR045W] and TOM7 [YNL070W] and TOM20 [YGR082W] and TOM22 [YNL131W] and TOM40 [YMR203W] and TOM70 [YNL121C] and TIM17 [YJL143W] and TIM21 [YGR033C] and TIM23 [YNR017W] and TIM50 [YPL063W] and TIM44 [YIL022W] and PAM16 [YJL104W] and PAM18 [YLR008C] and SSC1 [YJR045C] and MGE1 [YOR232W] and MAS1 [YLR163C] and MAS2 [YHR024C] and ICP55 [YER078C] and ISA1 [YLL027W]

3595. draw_prot_Q07830
   115.633 prot_pool => holo_prot_Q07830  (cytoplasm)
   Genes: GPI13 [YLL031C]

3596. draw_prot_Q07923
   21.2804 prot_pool => holo_prot_Q07923  (cytoplasm)
   Genes: LOT6 [YLR011W]

3597. draw_prot_Q07938
   37.8562 prot_pool => holo_prot_Q07938  (cytoplasm)
   Genes: MEU1 [YLR017W]

3598. draw_prot_Q07950
   62.4459 prot_pool => holo_prot_Q07950  (cytoplasm)
   Genes: YEH2 [YLR020C]

3599. zymosteryl ester hydrolase (16:1), cell envelope (No1) (r_3262No1)
   H2O [cell envelope] + zymosteryl palmitoleate [cell envelope] + 0.079365 holo_prot_Q07950 [cytoplasm] => H+ [cell envelope] + zymosterol [cell envelope] + palmitoleate [cell envelope]
   Genes: YEH2 [YLR020C]

3600. zymosteryl ester hydrolase (18:1), cell envelope (No1) (r_3263No1)
   H2O [cell envelope] + zymosteryl oleate [cell envelope] + 0.079365 holo_prot_Q07950 [cytoplasm] => H+ [cell envelope] + zymosterol [cell envelope] + oleate [cell envelope]
   Genes: YEH2 [YLR020C]

3601. draw_prot_Q07993
   38.5999 prot_pool => holo_prot_Q07993  (cytoplasm)
   Genes: XYL2 [YLR070C]

3602. draw_prot_Q08108
   75.0763 prot_pool => holo_prot_Q08108  (cytoplasm)
   Genes: PLB3 [YOL011W]

3603. draw_prot_Q08220
   55.8145 prot_pool => holo_prot_Q08220  (cytoplasm)
   Genes: GSH2 [YOL049W]

3604. draw_prot_Q08224
   61.2685 prot_pool => holo_prot_Q08224  (cytoplasm)
   Genes: THI20 [YOL055C]

3605. draw_prot_Q08227
   43.7984 prot_pool => holo_prot_Q08227  (cytoplasm)
   Genes: INP54 [YOL065C]

3606. draw_prot_Q08234
   145.071 prot_pool => holo_prot_Q08234  (cytoplasm)
   Genes: YOL075C

3607. Broad-range acid phosphatase DET1 (EC 3.1.3.-) (Decreased ergosterol transport protein 1) (No2) (r_4225No2)
   1.4775e-06 holo_prot_Q08234 + pmet_r_4225 => ADP + H+ + phosphate + sterols  (cytoplasm)
   Genes: YOL075C

3608. Broad-range acid phosphatase DET1 (EC 3.1.3.-) (Decreased ergosterol transport protein 1) (reversible) (arm) (arm_r_4225_REV)
   ADP + H+ + phosphate + sterols => pmet_r_4225_REV  (cytoplasm)
   Genes: DET1 [YDR051C] or YOL075C

3609. Broad-range acid phosphatase DET1 (EC 3.1.3.-) (Decreased ergosterol transport protein 1) (reversible) (No1) (r_4225_REVNo1)
   3.8052e-06 holo_prot_Q99288 [cytoplasm] + pmet_r_4225_REV [cytoplasm] => ATP [cytoplasm] + H2O [cytoplasm] + sterols [extracellular]
   Genes: DET1 [YDR051C]

3610. Broad-range acid phosphatase DET1 (EC 3.1.3.-) (Decreased ergosterol transport protein 1) (arm) (arm_r_4225)
   ATP [cytoplasm] + H2O [cytoplasm] + sterols [extracellular] => pmet_r_4225 [cytoplasm]
   Genes: DET1 [YDR051C] or YOL075C

3611. Broad-range acid phosphatase DET1 (EC 3.1.3.-) (Decreased ergosterol transport protein 1) (No1) (r_4225No1)
   1.4775e-06 holo_prot_Q99288 + pmet_r_4225 => ADP + H+ + phosphate + sterols  (cytoplasm)
   Genes: DET1 [YDR051C]

3612. Broad-range acid phosphatase DET1 (EC 3.1.3.-) (Decreased ergosterol transport protein 1) (reversible) (No2) (r_4225_REVNo2)
   3.8052e-06 holo_prot_Q08234 [cytoplasm] + pmet_r_4225_REV [cytoplasm] => ATP [cytoplasm] + H2O [cytoplasm] + sterols [extracellular]
   Genes: YOL075C

3613. draw_prot_Q08295
   68.6237 prot_pool => holo_prot_Q08295  (cytoplasm)
   Genes: IMA2 [YOL157C]

3614. draw_prot_Q08361
   15.7217 prot_pool => holo_prot_Q08361  (cytoplasm)
   Genes: AAD15 [YOL165C]

3615. draw_prot_Q08438
   73.6486 prot_pool => holo_prot_Q08438  (cytoplasm)
   Genes: VHS3 [YOR054C]

3616. draw_prot_Q08548
   72.2271 prot_pool => holo_prot_Q08548  (cytoplasm)
   Genes: ALE1 [YOR175C]

3617. draw_prot_Q08558
   30.0575 prot_pool => holo_prot_Q08558  (cytoplasm)
   Genes: DCI1 [YOR180C]

3618. delta(3,5)-delta(2,4)-dienoyl-CoA isomerase (trans-3,cis-5-dodecadienoyl-CoA) (No1) (r_2301No1)
   trans-3,cis-5-dodecadienoyl-CoA [peroxisome] + 4.2735e-05 holo_prot_Q08558 [cytoplasm] => trans-2,trans-4-dodecadienoyl-CoA [peroxisome]
   Genes: DCI1 [YOR180C]

3619. delta(3,5)-delta(2,4)-dienoyl-CoA isomerase (trans-3,cis-5-tetradecadienoyl-CoA) (No1) (r_2302No1)
   trans-3,cis-5-tetradecadienoyl-CoA [peroxisome] + 4.2735e-05 holo_prot_Q08558 [cytoplasm] => trans-2,trans-4-tetradecadienoyl-CoA [peroxisome]
   Genes: DCI1 [YOR180C]

3620. draw_prot_Q08645
   62.1507 prot_pool => holo_prot_Q08645  (cytoplasm)
   Genes: MET7 [YOR241W]

3621. holo_prot_Q08645 translocation
   20.76 ATP [mitochondrion] + 20.76 H2O [mitochondrion] + 7.2 PMF [mitochondrial intermembrane space] + holo_prot_Q08645 [cytoplasm] + 0.0047081 holo_prot_P10507 [mitochondrion] + 0.0047081 holo_prot_P11914 [mitochondrion] + 0.0119136 holo_prot_P0CS90 [mitochondrion] + 0.0238272 holo_prot_P38523 [mitochondrion] + 0.0119136 holo_prot_P42949 [mitochondrion] + 0.0119136 holo_prot_Q01852 [mitochondrion] + 0.0119136 holo_prot_Q07914 [mitochondrion] + 0.0119136 holo_prot_P32897 [mitochondrial membrane] + 0.0119136 holo_prot_P39515 [mitochondrial membrane] + 0.0119136 holo_prot_P53220 [mitochondrial membrane] + 0.0119136 holo_prot_Q02776 [mitochondrial membrane] + 0.00497222 holo_prot_P07213 [mitochondrial outer membrane] + 0.00994444 holo_prot_P23644 [mitochondrial outer membrane] + 0.00994444 holo_prot_P33448 [mitochondrial outer membrane] + 0.00497222 holo_prot_P35180 [mitochondrial outer membrane] + 0.00994444 holo_prot_P49334 [mitochondrial outer membrane] + 0.00994444 holo_prot_P53507 [mitochondrial outer membrane] + 0.00994444 holo_prot_P80967 [mitochondrial outer membrane] => 20.76 ADP [mitochondrion] + 20.76 H+ [mitochondrion] + 20.76 phosphate [mitochondrion] + 7.2 PMF [mitochondrion] + prot_presequence [mitochondrion] + holo_prot_Q08645 [mitochondrion]
   Genes: TOM5 [YPR133W-A] and TOM6 [YOR045W] and TOM7 [YNL070W] and TOM20 [YGR082W] and TOM22 [YNL131W] and TOM40 [YMR203W] and TOM70 [YNL121C] and TIM17 [YJL143W] and TIM21 [YGR033C] and TIM23 [YNR017W] and TIM50 [YPL063W] and TIM44 [YIL022W] and PAM16 [YJL104W] and PAM18 [YLR008C] and SSC1 [YJR045C] and MGE1 [YOR232W] and MAS1 [YLR163C] and MAS2 [YHR024C] and MET7 [YOR241W]

3622. draw_prot_Q08650
   47.7107 prot_pool => holo_prot_Q08650  (cytoplasm)
   Genes: DGA1 [YOR245C]

3623. draw_prot_Q08686
   34.2186 prot_pool => holo_prot_Q08686  (cytoplasm)
   Genes: TUM1 [YOR251C]

3624. holo_prot_Q08686 translocation
   11.2 ATP [mitochondrion] + 11.2 H2O [mitochondrion] + 5.4 PMF [mitochondrial intermembrane space] + holo_prot_Q08686 [cytoplasm] + 0.0047081 holo_prot_P10507 [mitochondrion] + 0.0047081 holo_prot_P11914 [mitochondrion] + 0.0119136 holo_prot_P0CS90 [mitochondrion] + 0.0238272 holo_prot_P38523 [mitochondrion] + 0.0119136 holo_prot_P42949 [mitochondrion] + 0.0119136 holo_prot_Q01852 [mitochondrion] + 0.0119136 holo_prot_Q07914 [mitochondrion] + 0.0119136 holo_prot_P32897 [mitochondrial membrane] + 0.0119136 holo_prot_P39515 [mitochondrial membrane] + 0.0119136 holo_prot_P53220 [mitochondrial membrane] + 0.0119136 holo_prot_Q02776 [mitochondrial membrane] + 0.00497222 holo_prot_P07213 [mitochondrial outer membrane] + 0.00994444 holo_prot_P23644 [mitochondrial outer membrane] + 0.00994444 holo_prot_P33448 [mitochondrial outer membrane] + 0.00497222 holo_prot_P35180 [mitochondrial outer membrane] + 0.00994444 holo_prot_P49334 [mitochondrial outer membrane] + 0.00994444 holo_prot_P53507 [mitochondrial outer membrane] + 0.00994444 holo_prot_P80967 [mitochondrial outer membrane] => 11.2 ADP [mitochondrion] + 11.2 H+ [mitochondrion] + 11.2 phosphate [mitochondrion] + 5.4 PMF [mitochondrion] + prot_presequence [mitochondrion] + holo_prot_Q08686 [mitochondrion]
   Genes: TOM5 [YPR133W-A] and TOM6 [YOR045W] and TOM7 [YNL070W] and TOM20 [YGR082W] and TOM22 [YNL131W] and TOM40 [YMR203W] and TOM70 [YNL121C] and TIM17 [YJL143W] and TIM21 [YGR033C] and TIM23 [YNR017W] and TIM50 [YPL063W] and TIM44 [YIL022W] and PAM16 [YJL104W] and PAM18 [YLR008C] and SSC1 [YJR045C] and MGE1 [YOR232W] and MAS1 [YLR163C] and MAS2 [YHR024C] and TUM1 [YOR251C]

3625. draw_prot_Q08742
   16.6971 prot_pool => holo_prot_Q08742  (cytoplasm)
   Genes: RDL2 [YOR286W]

3626. holo_prot_Q08742 translocation
   4.96 ATP [mitochondrion] + 4.96 H2O [mitochondrion] + 8.1 PMF [mitochondrial intermembrane space] + holo_prot_Q08742 [cytoplasm] + 0.0047081 holo_prot_P40051 [mitochondrion] + 0.0047081 holo_prot_P10507 [mitochondrion] + 0.0047081 holo_prot_P11914 [mitochondrion] + 0.0119136 holo_prot_P0CS90 [mitochondrion] + 0.0238272 holo_prot_P38523 [mitochondrion] + 0.0119136 holo_prot_P42949 [mitochondrion] + 0.0119136 holo_prot_Q01852 [mitochondrion] + 0.0119136 holo_prot_Q07914 [mitochondrion] + 0.0119136 holo_prot_P32897 [mitochondrial membrane] + 0.0119136 holo_prot_P39515 [mitochondrial membrane] + 0.0119136 holo_prot_P53220 [mitochondrial membrane] + 0.0119136 holo_prot_Q02776 [mitochondrial membrane] + 0.00497222 holo_prot_P07213 [mitochondrial outer membrane] + 0.00994444 holo_prot_P23644 [mitochondrial outer membrane] + 0.00994444 holo_prot_P33448 [mitochondrial outer membrane] + 0.00497222 holo_prot_P35180 [mitochondrial outer membrane] + 0.00994444 holo_prot_P49334 [mitochondrial outer membrane] + 0.00994444 holo_prot_P53507 [mitochondrial outer membrane] + 0.00994444 holo_prot_P80967 [mitochondrial outer membrane] => 4.96 ADP [mitochondrion] + 4.96 H+ [mitochondrion] + 4.96 phosphate [mitochondrion] + 8.1 PMF [mitochondrion] + prot_presequence [mitochondrion] + holo_prot_Q08742 [mitochondrion]
   Genes: TOM5 [YPR133W-A] and TOM6 [YOR045W] and TOM7 [YNL070W] and TOM20 [YGR082W] and TOM22 [YNL131W] and TOM40 [YMR203W] and TOM70 [YNL121C] and TIM17 [YJL143W] and TIM21 [YGR033C] and TIM23 [YNR017W] and TIM50 [YPL063W] and TIM44 [YIL022W] and PAM16 [YJL104W] and PAM18 [YLR008C] and SSC1 [YJR045C] and MGE1 [YOR232W] and MAS1 [YLR163C] and MAS2 [YHR024C] and ICP55 [YER078C] and RDL2 [YOR286W]

3627. draw_prot_Q08822
   69.6329 prot_pool => apo_prot_Q08822  (cytoplasm)
   Genes: CIR2 [YOR356W]

3628. draw_prot_Q08905
   80.5882 prot_pool => apo_prot_Q08905  (cytoplasm)
   Genes: FRE3 [YOR381W]

3629. draw_prot_Q08908
   80.2914 prot_pool => apo_prot_Q08908  (cytoplasm)
   Genes: FRE5 [YOR384W]

3630. apo_prot_Q08908 translocation
   26.64 ATP [mitochondrion] + 26.64 H2O [mitochondrion] + 9.9 PMF [mitochondrial intermembrane space] + apo_prot_Q08908 [cytoplasm] + 0.0047081 holo_prot_P10507 [mitochondrion] + 0.0047081 holo_prot_P11914 [mitochondrion] + 0.0119136 holo_prot_P0CS90 [mitochondrion] + 0.0238272 holo_prot_P38523 [mitochondrion] + 0.0119136 holo_prot_P42949 [mitochondrion] + 0.0119136 holo_prot_Q01852 [mitochondrion] + 0.0119136 holo_prot_Q07914 [mitochondrion] + 0.0119136 holo_prot_P32897 [mitochondrial membrane] + 0.0119136 holo_prot_P39515 [mitochondrial membrane] + 0.0119136 holo_prot_P53220 [mitochondrial membrane] + 0.0119136 holo_prot_Q02776 [mitochondrial membrane] + 0.00497222 holo_prot_P07213 [mitochondrial outer membrane] + 0.00994444 holo_prot_P23644 [mitochondrial outer membrane] + 0.00994444 holo_prot_P33448 [mitochondrial outer membrane] + 0.00497222 holo_prot_P35180 [mitochondrial outer membrane] + 0.00994444 holo_prot_P49334 [mitochondrial outer membrane] + 0.00994444 holo_prot_P53507 [mitochondrial outer membrane] + 0.00994444 holo_prot_P80967 [mitochondrial outer membrane] => 26.64 ADP [mitochondrion] + 26.64 H+ [mitochondrion] + 26.64 phosphate [mitochondrion] + 9.9 PMF [mitochondrion] + apo_prot_Q08908 [mitochondrion] + prot_presequence [mitochondrion]
   Genes: TOM5 [YPR133W-A] and TOM6 [YOR045W] and TOM7 [YNL070W] and TOM20 [YGR082W] and TOM22 [YNL131W] and TOM40 [YMR203W] and TOM70 [YNL121C] and TIM17 [YJL143W] and TIM21 [YGR033C] and TIM23 [YNR017W] and TIM50 [YPL063W] and TIM44 [YIL022W] and PAM16 [YJL104W] and PAM18 [YLR008C] and SSC1 [YJR045C] and MGE1 [YOR232W] and MAS1 [YLR163C] and MAS2 [YHR024C] and FRE5 [YOR384W]

3631. draw_prot_Q08911
   41.7138 prot_pool => holo_prot_Q08911  (cytoplasm)
   Genes: FDH1 [YOR388C]

3632. draw_prot_Q08914
   25.9261 prot_pool => holo_prot_Q08914  (cytoplasm)
   Genes: HSP33 [YOR391C]

3633. draw_prot_Q08959
   37.0694 prot_pool => holo_prot_Q08959  (cytoplasm)
   Genes: PGC1 [YPL206C]

3634. holo_prot_Q08959 translocation
   holo_prot_Q08959 [cytoplasm] + 0.0047081 holo_prot_P10507 [mitochondrion] + 0.0047081 holo_prot_P11914 [mitochondrion] + 0.0119136 holo_prot_P32897 [mitochondrial membrane] + 0.0119136 holo_prot_P39515 [mitochondrial membrane] + 0.0119136 holo_prot_P53220 [mitochondrial membrane] + 0.0119136 holo_prot_Q02776 [mitochondrial membrane] + 0.00497222 holo_prot_P07213 [mitochondrial outer membrane] + 0.00994444 holo_prot_P23644 [mitochondrial outer membrane] + 0.00994444 holo_prot_P33448 [mitochondrial outer membrane] + 0.00497222 holo_prot_P35180 [mitochondrial outer membrane] + 0.00994444 holo_prot_P49334 [mitochondrial outer membrane] + 0.00994444 holo_prot_P53507 [mitochondrial outer membrane] + 0.00994444 holo_prot_P80967 [mitochondrial outer membrane] => prot_presequence [mitochondrion] + holo_prot_Q08959 [mitochondrial membrane]
   Genes: TOM5 [YPR133W-A] and TOM6 [YOR045W] and TOM7 [YNL070W] and TOM20 [YGR082W] and TOM22 [YNL131W] and TOM40 [YMR203W] and TOM70 [YNL121C] and TIM17 [YJL143W] and TIM21 [YGR033C] and TIM23 [YNR017W] and TIM50 [YPL063W] and MAS1 [YLR163C] and MAS2 [YHR024C] and PGC1 [YPL206C]

3635. draw_prot_Q08975
   61.3336 prot_pool => holo_prot_Q08975  (cytoplasm)
   Genes: THI21 [YPL258C]

3636. draw_prot_Q08985
   36.6681 prot_pool => holo_prot_Q08985  (cytoplasm)
   Genes: SAM4 [YPL273W]

3637. draw_prot_Q08992
   25.9401 prot_pool => holo_prot_Q08992  (cytoplasm)
   Genes: HSP32 [YPL280W]

3638. draw_prot_Q10740
   77.3519 prot_pool => holo_prot_Q10740  (cytoplasm)
   Genes: LAP2 [YNL045W]

3639. leukotriene A4 hydrolase (No1) (r_0703No1)
   H2O + leukotriene A4 + 1.382e-05 holo_prot_Q10740 => (5S,6S)-di-HETE  (cytoplasm)
   Genes: LAP2 [YNL045W]

3640. leukotriene A4 hydrolase (reversible) (No1) (r_0703_REVNo1)
   (5S,6S)-di-HETE + 5.3419e-05 holo_prot_Q10740 => H2O + leukotriene A4  (cytoplasm)
   Genes: LAP2 [YNL045W]

3641. leukotriene A4 hydrolase (No1) (r_0705No1)
   H2O + leukotriene A4 + 1.382e-05 holo_prot_Q10740 => Delta(6)-trans,Delta(8)-cis-leukotriene B4  (cytoplasm)
   Genes: LAP2 [YNL045W]

3642. leukotriene A4 hydrolase (reversible) (No1) (r_0705_REVNo1)
   Delta(6)-trans,Delta(8)-cis-leukotriene B4 + 5.3419e-05 holo_prot_Q10740 => H2O + leukotriene A4  (cytoplasm)
   Genes: LAP2 [YNL045W]

3643. leukotriene A4 hydrolase (No1) (r_0707No1)
   H2O + leukotriene A4 + 1.382e-05 holo_prot_Q10740 => leukotriene B4  (cytoplasm)
   Genes: LAP2 [YNL045W]

3644. leukotriene A4 hydrolase (reversible) (No1) (r_0707_REVNo1)
   leukotriene B4 + 5.3419e-05 holo_prot_Q10740 => H2O + leukotriene A4  (cytoplasm)
   Genes: LAP2 [YNL045W]

3645. leukotriene A4 hydrolase (No1) (r_0704No1)
   H2O [nucleus] + leukotriene A4 [nucleus] + 1.382e-05 holo_prot_Q10740 [cytoplasm] => (5S,6S)-di-HETE [nucleus]
   Genes: LAP2 [YNL045W]

3646. leukotriene A4 hydrolase (reversible) (No1) (r_0704_REVNo1)
   (5S,6S)-di-HETE [nucleus] + 5.3419e-05 holo_prot_Q10740 [cytoplasm] => H2O [nucleus] + leukotriene A4 [nucleus]
   Genes: LAP2 [YNL045W]

3647. leukotriene A4 hydrolase (No1) (r_0706No1)
   H2O [nucleus] + leukotriene A4 [nucleus] + 1.382e-05 holo_prot_Q10740 [cytoplasm] => Delta(6)-trans,Delta(8)-cis-leukotriene B4 [nucleus]
   Genes: LAP2 [YNL045W]

3648. leukotriene A4 hydrolase (reversible) (No1) (r_0706_REVNo1)
   Delta(6)-trans,Delta(8)-cis-leukotriene B4 [nucleus] + 5.3419e-05 holo_prot_Q10740 [cytoplasm] => H2O [nucleus] + leukotriene A4 [nucleus]
   Genes: LAP2 [YNL045W]

3649. leukotriene A4 hydrolase (No1) (r_0708No1)
   H2O [nucleus] + leukotriene A4 [nucleus] + 1.382e-05 holo_prot_Q10740 [cytoplasm] => leukotriene B4 [nucleus]
   Genes: LAP2 [YNL045W]

3650. leukotriene A4 hydrolase (reversible) (No1) (r_0708_REVNo1)
   leukotriene B4 [nucleus] + 5.3419e-05 holo_prot_Q10740 [cytoplasm] => H2O [nucleus] + leukotriene A4 [nucleus]
   Genes: LAP2 [YNL045W]

3651. draw_prot_Q12001
   62.7824 prot_pool => holo_prot_Q12001  (cytoplasm)
   Genes: ALG6 [YOR002W]

3652. draw_prot_Q12031
   64.9752 prot_pool => holo_prot_Q12031  (cytoplasm)
   Genes: ICL2 [YPR006C]

3653. holo_prot_Q12031 translocation
   21.72 ATP [mitochondrion] + 21.72 H2O [mitochondrion] + holo_prot_Q12031 [cytoplasm] + 0.0047081 holo_prot_P10507 [mitochondrion] + 0.0047081 holo_prot_P11914 [mitochondrion] + 0.0119136 holo_prot_P0CS90 [mitochondrion] + 0.0238272 holo_prot_P38523 [mitochondrion] + 0.0119136 holo_prot_P42949 [mitochondrion] + 0.0119136 holo_prot_Q01852 [mitochondrion] + 0.0119136 holo_prot_Q07914 [mitochondrion] + 0.0119136 holo_prot_P32897 [mitochondrial membrane] + 0.0119136 holo_prot_P39515 [mitochondrial membrane] + 0.0119136 holo_prot_P53220 [mitochondrial membrane] + 0.0119136 holo_prot_Q02776 [mitochondrial membrane] + 0.00497222 holo_prot_P07213 [mitochondrial outer membrane] + 0.00994444 holo_prot_P23644 [mitochondrial outer membrane] + 0.00994444 holo_prot_P33448 [mitochondrial outer membrane] + 0.00497222 holo_prot_P35180 [mitochondrial outer membrane] + 0.00994444 holo_prot_P49334 [mitochondrial outer membrane] + 0.00994444 holo_prot_P53507 [mitochondrial outer membrane] + 0.00994444 holo_prot_P80967 [mitochondrial outer membrane] => 21.72 ADP [mitochondrion] + 21.72 H+ [mitochondrion] + 21.72 phosphate [mitochondrion] + prot_presequence [mitochondrion] + holo_prot_Q12031 [mitochondrion]
   Genes: TOM5 [YPR133W-A] and TOM6 [YOR045W] and TOM7 [YNL070W] and TOM20 [YGR082W] and TOM22 [YNL131W] and TOM40 [YMR203W] and TOM70 [YNL121C] and TIM17 [YJL143W] and TIM21 [YGR033C] and TIM23 [YNR017W] and TIM50 [YPL063W] and TIM44 [YIL022W] and PAM16 [YJL104W] and PAM18 [YLR008C] and SSC1 [YJR045C] and MGE1 [YOR232W] and MAS1 [YLR163C] and MAS2 [YHR024C] and ICL2 [YPR006C]

3654. draw_prot_Q12036
   19.9729 prot_pool => holo_prot_Q12036  (cytoplasm)
   Genes: PPT2 [YPL148C]

3655. holo_prot_Q12036 translocation
   5.92 ATP [mitochondrion] + 5.92 H2O [mitochondrion] + 3.6 PMF [mitochondrial intermembrane space] + holo_prot_Q12036 [cytoplasm] + 0.0047081 holo_prot_P10507 [mitochondrion] + 0.0047081 holo_prot_P11914 [mitochondrion] + 0.0119136 holo_prot_P0CS90 [mitochondrion] + 0.0238272 holo_prot_P38523 [mitochondrion] + 0.0119136 holo_prot_P42949 [mitochondrion] + 0.0119136 holo_prot_Q01852 [mitochondrion] + 0.0119136 holo_prot_Q07914 [mitochondrion] + 0.0119136 holo_prot_P32897 [mitochondrial membrane] + 0.0119136 holo_prot_P39515 [mitochondrial membrane] + 0.0119136 holo_prot_P53220 [mitochondrial membrane] + 0.0119136 holo_prot_Q02776 [mitochondrial membrane] + 0.00497222 holo_prot_P07213 [mitochondrial outer membrane] + 0.00994444 holo_prot_P23644 [mitochondrial outer membrane] + 0.00994444 holo_prot_P33448 [mitochondrial outer membrane] + 0.00497222 holo_prot_P35180 [mitochondrial outer membrane] + 0.00994444 holo_prot_P49334 [mitochondrial outer membrane] + 0.00994444 holo_prot_P53507 [mitochondrial outer membrane] + 0.00994444 holo_prot_P80967 [mitochondrial outer membrane] => 5.92 ADP [mitochondrion] + 5.92 H+ [mitochondrion] + 5.92 phosphate [mitochondrion] + 3.6 PMF [mitochondrion] + prot_presequence [mitochondrion] + holo_prot_Q12036 [mitochondrion]
   Genes: TOM5 [YPR133W-A] and TOM6 [YOR045W] and TOM7 [YNL070W] and TOM20 [YGR082W] and TOM22 [YNL131W] and TOM40 [YMR203W] and TOM70 [YNL121C] and TIM17 [YJL143W] and TIM21 [YGR033C] and TIM23 [YNR017W] and TIM50 [YPL063W] and TIM44 [YIL022W] and PAM16 [YJL104W] and PAM18 [YLR008C] and SSC1 [YJR045C] and MGE1 [YOR232W] and MAS1 [YLR163C] and MAS2 [YHR024C] and PPT2 [YPL148C]

3656. acyl carrier protein synthetase (No1) (r_0119No1)
   coenzyme A + H2O + Apo-[acyl-carrier-protein] + 0.0011574 holo_prot_Q12036 => adenosine 3',5'-bismonophosphate + ACP1  (mitochondrion)
   Genes: PPT2 [YPL148C]

3657. adenosine 3',5'-bisphosphate transport (reversible) (r_1642_REV)
   adenosine 3',5'-bismonophosphate [mitochondrion] + coenzyme A [cytoplasm] => adenosine 3',5'-bismonophosphate [cytoplasm] + coenzyme A [mitochondrion]

3658. adenosine 3',5'-bisphosphate transport (r_1642)
   adenosine 3',5'-bismonophosphate [cytoplasm] + coenzyme A [mitochondrion] => adenosine 3',5'-bismonophosphate [mitochondrion] + coenzyme A [cytoplasm]

3659. PAP uniport (reversible) (r_1998_REV)
   adenosine 3',5'-bismonophosphate [cytoplasm] => adenosine 3',5'-bismonophosphate [extracellular]

3660. PAP uniport (r_1998)
   adenosine 3',5'-bismonophosphate [extracellular] => adenosine 3',5'-bismonophosphate [cytoplasm]

3661. draw_prot_Q12040
   26.1762 prot_pool => holo_prot_Q12040  (cytoplasm)
   Genes: YOR283W

3662. draw_prot_Q12043
   84.7151 prot_pool => holo_prot_Q12043  (cytoplasm)
   Genes: TGL5 [YOR081C]

3663. draw_prot_Q12051
   38.6511 prot_pool => holo_prot_Q12051  (cytoplasm)
   Genes: BTS1 [YPL069C]

3664. draw_prot_Q12055
   22.7229 prot_pool => holo_prot_Q12055  (cytoplasm)
   Genes: FAP7 [YDL166C]

3665. draw_prot_Q12056
   16.9296 prot_pool => holo_prot_Q12056  (cytoplasm)
   Genes: ISU2 [YOR226C]

3666. holo_prot_Q12056 translocation
   5.2 ATP [mitochondrion] + 5.2 H2O [mitochondrion] + 8.1 PMF [mitochondrial intermembrane space] + holo_prot_Q12056 [cytoplasm] + 0.0047081 holo_prot_P10507 [mitochondrion] + 0.0047081 holo_prot_P11914 [mitochondrion] + 0.0119136 holo_prot_P0CS90 [mitochondrion] + 0.0238272 holo_prot_P38523 [mitochondrion] + 0.0119136 holo_prot_P42949 [mitochondrion] + 0.0119136 holo_prot_Q01852 [mitochondrion] + 0.0119136 holo_prot_Q07914 [mitochondrion] + 0.0119136 holo_prot_P32897 [mitochondrial membrane] + 0.0119136 holo_prot_P39515 [mitochondrial membrane] + 0.0119136 holo_prot_P53220 [mitochondrial membrane] + 0.0119136 holo_prot_Q02776 [mitochondrial membrane] + 0.00497222 holo_prot_P07213 [mitochondrial outer membrane] + 0.00994444 holo_prot_P23644 [mitochondrial outer membrane] + 0.00994444 holo_prot_P33448 [mitochondrial outer membrane] + 0.00497222 holo_prot_P35180 [mitochondrial outer membrane] + 0.00994444 holo_prot_P49334 [mitochondrial outer membrane] + 0.00994444 holo_prot_P53507 [mitochondrial outer membrane] + 0.00994444 holo_prot_P80967 [mitochondrial outer membrane] => 5.2 ADP [mitochondrion] + 5.2 H+ [mitochondrion] + 5.2 phosphate [mitochondrion] + 8.1 PMF [mitochondrion] + prot_presequence [mitochondrion] + holo_prot_Q12056 [mitochondrion]
   Genes: TOM5 [YPR133W-A] and TOM6 [YOR045W] and TOM7 [YNL070W] and TOM20 [YGR082W] and TOM22 [YNL131W] and TOM40 [YMR203W] and TOM70 [YNL121C] and TIM17 [YJL143W] and TIM21 [YGR033C] and TIM23 [YNR017W] and TIM50 [YPL063W] and TIM44 [YIL022W] and PAM16 [YJL104W] and PAM18 [YLR008C] and SSC1 [YJR045C] and MGE1 [YOR232W] and MAS1 [YLR163C] and MAS2 [YHR024C] and ISU2 [YOR226C]

3667. draw_prot_Q12068
   38.169 prot_pool => holo_prot_Q12068  (cytoplasm)
   Genes: GRE2 [YOL151W]

3668. lactaldehyde dehydrogenase (No1) (r_0696No1)
   (S)-lactaldehyde + H2O + NAD + 2.4582e-06 holo_prot_Q12068 => (S)-lactate + 2 H+ + NADH  (cytoplasm)
   Genes: GRE2 [YOL151W]

3669. draw_prot_Q12074
   33.3236 prot_pool => holo_prot_Q12074  (cytoplasm)
   Genes: SPE3 [YPR069C]

3670. draw_prot_Q12084
   26.5948 prot_pool => holo_prot_Q12084  (cytoplasm)
   Genes: DAS2 [YDR020C]

3671. draw_prot_Q12109
   49.3497 prot_pool => holo_prot_Q12109  (cytoplasm)
   Genes: WRS1 [YOL097C]

3672. draw_prot_Q12122
   48.5937 prot_pool => holo_prot_Q12122  (cytoplasm)
   Genes: LYS21 [YDL131W]

3673. holo_prot_Q12122 translocation
   14.96 ATP [mitochondrion] + 14.96 H2O [mitochondrion] + 7.2 PMF [mitochondrial intermembrane space] + holo_prot_Q12122 [cytoplasm] + 0.0047081 holo_prot_P10507 [mitochondrion] + 0.0047081 holo_prot_P11914 [mitochondrion] + 0.0119136 holo_prot_P0CS90 [mitochondrion] + 0.0238272 holo_prot_P38523 [mitochondrion] + 0.0119136 holo_prot_P42949 [mitochondrion] + 0.0119136 holo_prot_Q01852 [mitochondrion] + 0.0119136 holo_prot_Q07914 [mitochondrion] + 0.0119136 holo_prot_P32897 [mitochondrial membrane] + 0.0119136 holo_prot_P39515 [mitochondrial membrane] + 0.0119136 holo_prot_P53220 [mitochondrial membrane] + 0.0119136 holo_prot_Q02776 [mitochondrial membrane] + 0.00497222 holo_prot_P07213 [mitochondrial outer membrane] + 0.00994444 holo_prot_P23644 [mitochondrial outer membrane] + 0.00994444 holo_prot_P33448 [mitochondrial outer membrane] + 0.00497222 holo_prot_P35180 [mitochondrial outer membrane] + 0.00994444 holo_prot_P49334 [mitochondrial outer membrane] + 0.00994444 holo_prot_P53507 [mitochondrial outer membrane] + 0.00994444 holo_prot_P80967 [mitochondrial outer membrane] => 14.96 ADP [mitochondrion] + 14.96 H+ [mitochondrion] + 14.96 phosphate [mitochondrion] + 7.2 PMF [mitochondrion] + prot_presequence [mitochondrion] + holo_prot_Q12122 [mitochondrion]
   Genes: TOM5 [YPR133W-A] and TOM6 [YOR045W] and TOM7 [YNL070W] and TOM20 [YGR082W] and TOM22 [YNL131W] and TOM40 [YMR203W] and TOM70 [YNL121C] and TIM17 [YJL143W] and TIM21 [YGR033C] and TIM23 [YNR017W] and TIM50 [YPL063W] and TIM44 [YIL022W] and PAM16 [YJL104W] and PAM18 [YLR008C] and SSC1 [YJR045C] and MGE1 [YOR232W] and MAS1 [YLR163C] and MAS2 [YHR024C] and LYS21 [YDL131W]

3674. draw_prot_Q12154
   39.3533 prot_pool => holo_prot_Q12154  (cytoplasm)
   Genes: GET3 [YDL100C]

3675. draw_prot_Q12165
   17.0202 prot_pool => holo_prot_Q12165  (cytoplasm)
   Genes: ATP16 [YDL004W]

3676. holo_prot_Q12165 translocation
   5.52 ATP [mitochondrion] + 5.52 H2O [mitochondrion] + 0.9 PMF [mitochondrial intermembrane space] + holo_prot_Q12165 [cytoplasm] + 0.0047081 holo_prot_P40051 [mitochondrion] + 0.0047081 holo_prot_P10507 [mitochondrion] + 0.0047081 holo_prot_P11914 [mitochondrion] + 0.0119136 holo_prot_P0CS90 [mitochondrion] + 0.0238272 holo_prot_P38523 [mitochondrion] + 0.0119136 holo_prot_P42949 [mitochondrion] + 0.0119136 holo_prot_Q01852 [mitochondrion] + 0.0119136 holo_prot_Q07914 [mitochondrion] + 0.0119136 holo_prot_P32897 [mitochondrial membrane] + 0.0119136 holo_prot_P39515 [mitochondrial membrane] + 0.0119136 holo_prot_P53220 [mitochondrial membrane] + 0.0119136 holo_prot_Q02776 [mitochondrial membrane] + 0.00497222 holo_prot_P07213 [mitochondrial outer membrane] + 0.00994444 holo_prot_P23644 [mitochondrial outer membrane] + 0.00994444 holo_prot_P33448 [mitochondrial outer membrane] + 0.00497222 holo_prot_P35180 [mitochondrial outer membrane] + 0.00994444 holo_prot_P49334 [mitochondrial outer membrane] + 0.00994444 holo_prot_P53507 [mitochondrial outer membrane] + 0.00994444 holo_prot_P80967 [mitochondrial outer membrane] => 5.52 ADP [mitochondrion] + 5.52 H+ [mitochondrion] + 5.52 phosphate [mitochondrion] + 0.9 PMF [mitochondrion] + prot_presequence [mitochondrion] + holo_prot_Q12165 [mitochondrial membrane]
   Genes: TOM5 [YPR133W-A] and TOM6 [YOR045W] and TOM7 [YNL070W] and TOM20 [YGR082W] and TOM22 [YNL131W] and TOM40 [YMR203W] and TOM70 [YNL121C] and TIM17 [YJL143W] and TIM21 [YGR033C] and TIM23 [YNR017W] and TIM50 [YPL063W] and TIM44 [YIL022W] and PAM16 [YJL104W] and PAM18 [YLR008C] and SSC1 [YJR045C] and MGE1 [YOR232W] and MAS1 [YLR163C] and MAS2 [YHR024C] and ICP55 [YER078C] and ATP16 [YDL004W]

3677. draw_prot_Q12166
   67.1995 prot_pool => holo_prot_Q12166  (cytoplasm)
   Genes: LEU9 [YOR108W]